A KEGG organism pathway
Organism: Eulemur rufifrons (Bennett's brown lemur) (Eukaryotes > Animals > Mammals > Primates)
Derived from the reference map by orthology, which does not show that the pathway is active here.
Only part of this genome's gene assignments is listed here.

Genes:
* MCM5 (138396384): DNA replication licensing factor MCM5 [K02209; EC 5.6.2.3]
* MCM7 (138394122): DNA replication licensing factor MCM7 [K02210; EC 5.6.2.3]
* POLA1 (138379105): DNA polymerase alpha subunit A [K02320; EC 2.7.7.7]
* POLA2 (138384625): DNA polymerase alpha subunit B [K02321]
* POLE (138401407): DNA polymerase epsilon subunit 1 [K02324; EC 2.7.7.7]
* POLE2 (138379563): DNA polymerase epsilon subunit 2 [K02325; EC 2.7.7.7]
* POLE3 (138387511): DNA polymerase epsilon subunit 3 [K02326; EC 2.7.7.7]
* POLD1 (138374130): DNA polymerase delta subunit 1 [K02327; EC 2.7.7.7]
* POLD2 (138376903): DNA polymerase delta subunit 2 [K02328]
* MCM2 (138402067): DNA replication licensing factor MCM2 [K02540; EC 5.6.2.3]
* MCM3 (138396020): DNA replication licensing factor MCM3 [K02541; EC 5.6.2.3]
* MCM6 (138386645): DNA replication licensing factor MCM6 [K02542; EC 5.6.2.3]
* PRIM1 (138396992): DNA primase small subunit [K02684; EC 2.7.7.102]
* SSBP1 (138377051): single-strand DNA-binding protein [K03111]
* RNASEH1 (138399857): ribonuclease HI [K03469; EC 3.1.26.4]
* POLD3 (138384008): DNA polymerase delta subunit 3 [K03504]
* POLD4 (138384690): DNA polymerase delta subunit 4 [K03505]
* POLE4 (138399913): DNA polymerase epsilon subunit 4 [K03506; EC 2.7.7.7]
* FEN1 (138384573): flap endonuclease-1 [K04799; EC 3.1.-.-]
* PCNA (138400829): proliferating cell nuclear antigen [K04802]
* RPA1 (138392611): replication factor A1 [K07466]
* RPA3 (138377339): replication factor A3 [K10740]
* DNA2 (138376131): DNA replication ATP-dependent helicase/nuclease Dna2 [K10742; EC 5.6.2.3, 3.1.-.-]
* RNASEH2A (138400202): ribonuclease H2 subunit A [K10743; EC 3.1.26.4]
* RNASEH2B (138382712): ribonuclease H2 subunit B [K10744]
* RNASEH2C (138385331): ribonuclease H2 subunit C [K10745]
* LIG1 (138375061): DNA ligase 1 [K10747; EC 6.5.1.1, 6.5.1.6, 6.5.1.7]
* RFC1 (138400275): replication factor C subunit 1 [K10754]
* RFC4 (138387966): replication factor C subunit 2/4 [K10755]
* RFC2 (138394140): replication factor C subunit 2/4 [K10755]
* RFC3 (138382759): replication factor C subunit 3/5 [K10756]
* RFC5 (138401887): replication factor C subunit 3/5 [K10756]

This pathway is DNA replication - Eulemur rufifrons (Bennett's brown lemur).
KEGG pathway eruf03030
Class: Genetic Information Processing > Replication and repair
